# Cell division > cell cycle organisation > chromosome segregation > centromere assembly and maintenance > chromosome passenger complex (CPC) > component INCENP/WYRD

Organism: Marchantia polymorpha
Source: MapMan bin assignment (MapMan store resource 538)

Genes assigned to this bin (1):
- mapoly0020s0135

Identifier: 13.2.3.2.1.2
Parent bin: Cell division > cell cycle organisation > chromosome segregation > centromere assembly and maintenance > chromosome passenger complex (CPC)
